A KEGG organism pathway
Organism: Aspergillus flavus (Eukaryotes > Fungi > Ascomycetes > Eurotiomycetes)
Genes are placed on KEGG's reference pathway by orthology. The organism may not use every step.

[Genes]
- AFLA_004341: hypothetical protein [K03657; EC 5.6.2.4]
- AFLA_009505: hypothetical protein [K08734]
- AFLA_007072: hypothetical protein [K08737]
- AFLA_004080: hypothetical protein [K08735]
- AFLA_002917: hypothetical protein [K08736]
- AFLA_007290: hypothetical protein [K08739]
- AFLA_005860: hypothetical protein [K10754]
- AFLA_004259: hypothetical protein [K10755]
- AFLA_004523: hypothetical protein [K10755]
- AFLA_000338: hypothetical protein [K10756]
- AFLA_005863: hypothetical protein [K10756]
- AFLA_004186: hypothetical protein [K10746; EC 3.1.-.-]
- AFLA_012886: hypothetical protein [K07466]
- AFLA_006848: hypothetical protein [K10739]
- AFLA_011626: hypothetical protein [K02327; EC 2.7.7.7]
- AFLA_011601: hypothetical protein [K03504]
- AFLA_006578: hypothetical protein [K03505]
- AFLA_008189: hypothetical protein [K10747; EC 6.5.1.1, 6.5.1.6, 6.5.1.7]

Name of this pathway: Mismatch repair - Aspergillus flavus
KEGG pathway afv03430
Class: Genetic Information Processing > Replication and repair
